AGORA2 Corynebacterium pseudogenitalium ATCC 33035, a genome-scale metabolic model of Corynebacterium pseudogenitalium ATCC 33035: subsystems with one or two reactions

Aminobenzoate degradation
- 4-nitrophenyl phosphate(2-) + H2O => H+ + phosphate + 4-Hydroxynitrobenzene, p-Nitrophenol in the cytosol. 4-Nitrophenyl phosphate phosphohydrolase (EC 3.1.3.1, 3.1.3.2, 3.1.3.41), encoded by HMPREF0305_RS09325 or HMPREF0305_RS07145.
- Benzamide + H2O => benzoate + Ammonium in the cytosol. Acylamide aminohydrolase (EC 3.5.1.4), encoded by HMPREF0305_RS09950.

Pentose and glucuronate interconversions
- L-arabinitol + NADP+ <=> L-arabinose + H+ + NADPH in the cytosol. L-arabinitol:NADP oxidoreductase (EC 1.1.1.21), encoded by HMPREF0305_RS05095 or HMPREF0305_RS05675.

Fatty acid oxidation
- Acetyl-CoA + ATP + Bicarbonate => ADP + H+ + Malonyl-CoA + phosphate in the cytosol. Acetyl Coenzyme A Carboxylase (EC 6.4.1.2), encoded by HMPREF0305_RS03200.
- acyl carrier protein + Malonyl-CoA <=> CoA + Malonyl-[acyl-carrier protein] in the cytosol. Malonyl Coenzyme A-Acp Transacylase (EC 2.3.1.85), no gene assigned.

Butanoate metabolism
- (S)-2-Acetolactate + H+ => (R)-Acetoin + CO2 in the cytosol. acetolactate decarboxylase (EC 4.1.1.5), encoded by HMPREF0305_RS00685.
- H2O + NAD+ + Succinic semialdehyde <=> 2 H+ + NADH + Succinate in the cytosol. succinate-semialdehyde dehydrogenase (NAD), reversible (EC 1.2.1.16, 1.2.1.24), encoded by HMPREF0305_RS09605.

Drug metabolism
- O2 [extracellular space] + R788 (Fostamatinib) [extracellular space] => CO2 [extracellular space] + H+ [cytosol] + phosphate [cytosol] + R406 [extracellular space]. Glycerone Phosphate Phosphohydrolase (Fostamatinib), encoded by 525264.4.747.peg.

Glutathione metabolism
- L-cysteinylglycine + H2O => L-cysteine + Glycine in the cytosol. Alanyl Aminopeptidase (Cys-Gly) (EC 3.4.11.1, 3.4.11.2, 3.4.11.23, 3.4.13.-, 3.4.13.18), encoded by (HMPREF0305_RS09040 or HMPREF0305_RS01355) or HMPREF0305_RS06810 or HMPREF0305_RS08145 or (HMPREF0305_RS05655 or HMPREF0305_RS11120).
- L-cysteinylglycine + L-glutamate => Reduced glutathione + H2O in the cytosol. Gamma-glutamyltransferase (EC 2.3.2.2), no gene assigned.

Benzoate degradation
- 2-Carboxy-2,5-dihydro-5-oxofuran-2-acetate + H+ => 5-Oxo-4,5-dihydrofuran-2-acetate + CO2 in the cytosol. 4-carboxymuconolactone decarboxylase (EC 4.1.1.44), encoded by HMPREF0305_RS08530.

Glyoxylate and dicarboxylate metabolism
- Formate + NAD+ => CO2 + NADH in the cytosol. Formate Dehydrogenase (EC 1.2.1.2), encoded by (HMPREF0305_RS04220 or HMPREF0305_RS04225) or HMPREF0305_RS04215 or HMPREF0305_RS01435.
- glyoxylate + H2O + NAD+ => 2 H+ + NADH + oxalate(2-) in the cytosol. Glyoxylate Oxidase, encoded by HMPREF0305_RS09935.

Nucleotide sugar metabolism
- dTTP + D-Glucose 1-phosphate + H+ => dTDP-glucose(2-) + Diphosphate in the cytosol. Glucose-1-Phosphate Thymidylyltransferase (EC 2.7.7.24), encoded by HMPREF0305_RS02195.
- dTDP-glucose(2-) => dTDP-4-dehydro-6-deoxy-alpha-D-glucose(2-) + H2O in the cytosol. DTDPglucose 4, 6-Dehydratase (EC 4.2.1.46), encoded by HMPREF0305_RS05020 or HMPREF0305_RS02185.

Urea cycle
- L-Glutamate 5-semialdehyde => 1-Pyrroline-5-carboxylate + H2O + H+ in the cytosol. L-Glutamate 5-Semialdehyde Dehydratase (Spontaneous), no gene assigned.
- Carbamoyl phosphate + Ornithine <=> L-citrulline + H+ + phosphate in the cytosol. ornithine carbamoyltransferase (EC 2.1.3.3), encoded by HMPREF0305_RS03020.

tRNA Charging
- L-Glutamyl-tRNA(Glu) + H+ + NADPH => L-Glutamate 1-semialdehyde + NADP+ + tRNA (Glu) in the cytosol. glutamyl-tRNA reductase (EC 1.2.1.70), encoded by HMPREF0305_RS01990.
- ATP + L-glutamate + tRNA (Glu) => AMP + L-Glutamyl-tRNA(Glu) + Diphosphate in the cytosol. Glutamyl-tRNA synthetase (EC 6.1.1.17), encoded by HMPREF0305_RS03295.

Tetrahydrobiopterin metabolism
- GTP + H2O => 7,8-dihydroneopterin 3-triphosphate(4-) + Formate + H+ in the cytosol. GTP Cyclohydrolase I (EC 3.5.4.16), encoded by HMPREF0305_RS10450.

Miscellaneous
- CO2 + H2O <=> H+ + Bicarbonate in the cytosol. Carboxylic Acid Dissociation (EC 4.2.1.1), encoded by HMPREF0305_RS10575.

Squalene and cholesterol synthesis
- Isopentenyl diphosphate <=> Dimethylallyl diphosphate in the cytosol. Isopentenyl-Diphosphate D-Isomerase (EC 5.3.3.2), encoded by HMPREF0305_RS06090.

Nitrogen metabolism
- NADH + 2 Nitric oxide + 2 O2 => H+ + NAD+ + 2 Nitrate in the cytosol. nitric oxide dioxygenase (EC 1.14.12.17), encoded by HMPREF0305_RS09955.
- NADPH + 2 Nitric oxide + 2 O2 => H+ + NADP+ + 2 Nitrate in the cytosol. nitric oxide dioxygenase (EC 1.14.12.17), encoded by HMPREF0305_RS09955.

Oxidative phosphorylation
- H2O + Diphosphate => H+ + 2 phosphate in the cytosol. Inorganic Diphosphatase (EC 3.6.1.1), encoded by HMPREF0305_RS10425.

Others
- NADP+ + Protein dithiol <=> H+ + NADPH + Protein disulfide in the cytosol. NADPH protein-disulfide oxidoreductase, encoded by HMPREF0305_RS04825 or HMPREF0305_RS04710 or HMPREF0305_RS04125 or HMPREF0305_RS11275 or HMPREF0305_RS11455 or HMPREF0305_RS05260 or HMPREF0305_RS01085 or HMPREF0305_RS09065 or HMPREF0305_RS06895.
- H2O + Peptide-L-methionine + Oxidized thioredoxin <=> Peptide-L-methionine (R)-S-oxide + Reduced thioredoxin in the cytosol. Peptide-methionine thioredoxin-disulfide S-oxidoreductase, encoded by HMPREF0305_RS08435.

Selenoamino acid metabolism
- ATP + H2O + Selenide => AMP + phosphate + Selenophosphate in the cytosol. Selenophosphate Synthase (EC 2.7.9.3), encoded by HMPREF0305_RS04200.

Lipopolysaccharide biosynthesis
- dTDP-4-dehydro-6-deoxy-L-mannose(2-) + H+ + NADPH <=> dTDP-L-rhamnose + NADP+ in the cytosol. dTDP-4-dehydrorhamnose reductase, reversible (EC 1.1.1.133), encoded by HMPREF0305_RS02190.